# Nitrogen metabolism - Haliotis rubra (blacklip abalone)
KEGG pathway hrj00910
Organism: Haliotis rubra (blacklip abalone) (Eukaryotes > Animals > other Protostomes > Mollusks)
Projected from a reference pathway through KEGG orthologs, so not all of it need apply to this organism.
Class: Metabolism > Energy metabolism

The biological process of the nitrogen cycle is a complex interplay among different microorganisms catalyzing different reactions, where nitrogen is found in various oxidation states ranging from +5 in nitrate to -3 in ammonia. The core nitrogen cycle involves four reduction pathways and two oxidation pathways. Nitrogen fixation is the process of reducing atmospheric molecular nitrogen to ammonia, a biologically useful reduced form incorporated into amino acids and other vital compounds. The ability of fixing atmospheric nitrogen by the nitrogenase enzyme complex is present in restricted prokaryotes (diazotrophs). The other reduction pathways are assimilatory nitrate reduction and dissimilatory nitrate reduction both for conversion to ammonia, and denitrification. Denitrification is a respiration in which nitrate or nitrite is reduced as a terminal electron acceptor under low oxygen or anoxic conditions, producing gaseous nitrogen compounds (N2, NO and N2O) to the atmosphere. The two oxidation pathways are nitrification and anaerobic ammonium oxidation (anammox). Nitrification is the oxidation of ammonia (NH3) with oxygen into nitrite followed by the oxidation of nitrite into nitrate. The first step is performed by ammonia-oxidizing microorganisms (e.g., Nitrosomonas and Nitrosococcus) and the second step by nitrite-oxidizing microorganisms (e.g., Nitrobacter). Anammox is a biochemical process of oxidizing ammonium (NH4+) into dinitrogen gas (N2) using nitrite as an electron acceptor. It occurs in the anammoxosome, a membrane bound compartment inside the cytoplasm, of anammox bacteria (e.g., Planctomycetes).

Reactions:
Ammonia => Carbamoyl phosphate. 2 ATP + Ammonia + CO2 + H2O <=> 2 ADP + Orthophosphate + Carbamoyl phosphate (R00149, EC 6.3.4.16). Catalysed by carbamoyl-phosphate synthase (ammonia): 124262534.
Ammonia => L-Glutamine. ATP + L-Glutamate + Ammonia <=> ADP + Orthophosphate + L-Glutamine (R00253, EC 6.3.1.2). Catalysed by glutamine synthetase: 124264490, 124265537, 124265538.
L-Glutamate <=> Ammonia. L-Glutamate + NAD+ + H2O <=> 2-Oxoglutarate + Ammonia + NADH + H+ (R00243, EC 1.4.1.3). Catalysed by glutamate dehydrogenase (NAD(P)+): 124291810.
L-Glutamate <=> Ammonia. L-Glutamate + NADP+ + H2O <=> 2-Oxoglutarate + Ammonia + NADPH + H+ (R00248, EC 1.4.1.3). Catalysed by glutamate dehydrogenase (NAD(P)+): 124291810.
L-Glutamine => L-Glutamate. 2 L-Glutamate + NAD+ <=> L-Glutamine + 2-Oxoglutarate + NADH + H+ (R00093, EC 1.4.1.14). Catalysed by glutamate synthase (NADH): 124282667.
CO2 => HCO3-. HCO3- + H+ <=> CO2 + H2O (R10092, EC 4.2.1.1). Catalysed by carbonic anhydrase: 124287967, 124287968, 124288000, 124288019, 124288027, 124278360, 124291187, 124292194, 124281754, 124283388, 124271672, 124273828, 124286482; carbonic anhydrase: 124258454; carbonic anhydrase 2: 124264337, 124288048, 124264845, 124292192, 124292193, 124292195, 124292220, 124292229; carbonic anhydrase 4: 124264356, 124258587.
